Pathway: Teichoic acid biosynthesis - Corynebacterium canis
KEGG pathway ccaw00552
Organism: Corynebacterium canis (Prokaryotes > Bacteria > Actinomycetota > Corynebacterium)
Genes are placed on KEGG's reference pathway by orthology. The organism may not use every step.
Class: Metabolism > Glycan biosynthesis and metabolism

Teichoic acids (TAs) are a class of cell surface glycopolymers found in the cell wall of Gram-positive bacteria. They are anionic polymers consisting of glycerol phosphate (GroP) or ribitol phosphate (RboP) repeat units linked by phosphodiester bonds. There are two types of teichoic acids: wall teichoic acid (WTA), which is attached to peptidoglycan by a disaccharide linkage unit, and lipoteichoic acid (LTA), which is attached to the plasma membrane by the Glc-DAG anchor. The repat units of both WTA and LTA may further be modified by glycosyl residues and/or D-alanine esters, generating structural variations.

## Reactions
- di-trans,poly-cis-Undecaprenyl diphosphate => di-trans,poly-cis-Undecaprenyl phosphate. di-trans,poly-cis-Undecaprenyl diphosphate + H2O <=> di-trans,poly-cis-Undecaprenyl phosphate + Orthophosphate (R05627, EC 3.6.1.27). Catalysed by undecaprenyl-diphosphatase: uppP (CCANI_07235).
- UDP-N-acetyl-D-glucosamine + di-trans,poly-cis-Undecaprenyl phosphate => N-Acetyl-alpha-D-glucosaminyl-diphospho-ditrans,octacis-undecaprenol. UDP-N-acetyl-D-glucosamine + di-trans,poly-cis-Undecaprenyl phosphate <=> N-Acetyl-alpha-D-glucosaminyl-diphospho-ditrans,octacis-undecaprenol + UMP (R12859, EC 2.7.8.33). Catalysed by UDP-GlcNAc:undecaprenyl-phosphate/decaprenyl-phosphate GlcNAc-1-phosphate transferase: wecA (CCANI_05695).
